L-tryptophan biosynthesis in Alternaria alternata

Class: Amino-acid biosynthesis. Proteins placed by automatic annotation (unreviewed entries).

Sub-pathway: L-tryptophan from chorismate
Step 4 of 5: indole-3-glycerol-phosphate synthase (EC 4.1.1.48); phosphoribosylanthranilate isomerase (EC 5.3.1.24); anthranilate synthase (EC 4.1.3.27). Genes: CC77DRAFT_248905 (A0A177DDX2)
  1-(2-carboxyphenylamino)-1-deoxy-D-ribulose 5-phosphate + H(+) = (1S,2R)-1-C-(indol-3-yl)glycerol 3-phosphate + CO2 + H2O [RHEA:23476]
  N-(5-phospho-beta-D-ribosyl)anthranilate = 1-(2-carboxyphenylamino)-1-deoxy-D-ribulose 5-phosphate [RHEA:21540]
  chorismate + L-glutamine = anthranilate + pyruvate + L-glutamate + H(+) [RHEA:21732]
Step 5 of 5: tryptophan synthase (EC 4.2.1.20). Genes: CC77DRAFT_1056811 (A0A177E1A2)
  (1S,2R)-1-C-(indol-3-yl)glycerol 3-phosphate + L-serine = D-glyceraldehyde 3-phosphate + L-tryptophan + H2O [RHEA:10532]

Not placed at a step:
Other members. Genes: CC77DRAFT_1024850 (A0A177D8I8)
